phosphatidate metabolism, as a signaling molecule

Organism: Arabidopsis thaliana Ler
Source: LerCyc enzyme list, placed on PMN pathways by enzyme name (computationally predicted pathway/genome database)

Identifier: PWY-7039
Synonyms: PA metabolism
Pathway class: Phospholipid Biosynthesis
Evidence in the reference record: computational

Summary (from the reference record of this pathway):
Phosphatidate (PA) is an intermediate in structural lipid biosynthesis (see phospholipid biosynthesis II and triacylglycerol biosynthesis). PA has also emerged as an important second messenger in plants as it was known for animals. In plants, PA is rapidly and transiently generated in response to a number of biotic (pathogens) and abiotic (such as cold and salt stress) stimulates (reviewed in [PMID 16023886]). Using a so-called differential labeling method, it was shown that there are two pathways, the phospholipase C and diacylglycerol kinase pathway (PLC pathway), and the phospholipase D pathway (PLD pathway), that generate PA as a signaling molecule in response to environmental signals (reviewed in [PMID 19394438]). In the PLC pathway, phosphatidylinositol-4,5-bisphosphate, derived from phosphatidylinositol, is converted to diacylglycerol which is rapidly phosphorylated to PA. In the PLD pathway, PA is directly formed from structural lipid phosphatidylcholine. The two pathways are differentially activated in response to different stimulates [PMID 16023886]. Once formed, PA can be further converted to diacylglycerol pyrophosphate (DGPP) by PA kinase (reviewed in [PMID 16469533]). This is a possible mechanism in PA attenuation. Interestingly, mammals do not seem to have PA kinase activity.

Steps:
1. a 1,2-diacyl-sn-glycerol 3-diphosphate + H2O => a phosphatidate + phosphate + H+ (EC 3.6.1.75; RXN-11277)
   enzyme: diacylglycerol pyrophosphate phosphatase, encoded by GENE-AXX17_AT1G15770, GENE-AXX17_AT2G00150, GENE-AXX17_AT3G19320
   follows step 5
2. a 1-phosphatidyl-1D-myo-inositol 4,5-bisphosphate + H2O => a 1,2-diacyl-sn-glycerol + D-myo-inositol (1,4,5)-trisphosphate + H+ (EC 3.1.4.11; 3.1.4.11-RXN)
   enzyme: 1-phosphatidylinositol-4,5-bisphosphate phosphodiesterase, encoded by GENE-AXX17_AT4G43870, GENE-AXX17_AT3G50560, GENE-AXX17_AT5G58060, GENE-AXX17_AT2G37170, GENE-AXX17_AT3G41200, GENE-AXX17_AT3G08100, GENE-AXX17_AT5G58080, GENE-AXX17_AT3G41230, GENE-AXX17_AT5G58090, GENE-AXX17_AT1G14220, GENE-AXX17_AT3G50590
3. ATP + a 1,2-diacyl-sn-glycerol => H+ + a phosphatidate + ADP (EC 2.7.1.107; DIACYLGLYKIN-RXN)
   enzyme: diacylglycerol kinase, encoded by GENE-AXX17_AT3G27920, GENE-AXX17_AT5G63340, GENE-AXX17_AT5G56970, GENE-AXX17_AT4G32400, GENE-AXX17_AT2G43700, GENE-AXX17_AT1G22060, GENE-AXX17_AT4G34780, GENE-AXX17_AT2G41950, GENE-AXX17_AT2G34650, GENE-AXX17_AT5G07680, GENE-AXX17_AT2G14070, GENE-AXX17_AT2G16350
4. a phosphatidylcholine + H2O => a phosphatidate + choline + H+ (EC 3.1.4.4; PHOSCHOL-RXN)
   enzyme: phosphatidylcholine cholineesterase, encoded by GENE-AXX17_AT4G13300, GENE-AXX17_AT4G40920, GENE-AXX17_AT3G17660, GENE-AXX17_AT4G00320, GENE-AXX17_AT4G13310, GENE-AXX17_AT1G46860, GENE-AXX17_AT5G25280, GENE-AXX17_AT3G16510, GENE-AXX17_AT3G05210, GENE-AXX17_AT4G13340, GENE-AXX17_AT2G39330, GENE-AXX17_AT1G49680, GENE-AXX17_AT4G13320, GENE-AXX17_AT3G17650
5. a phosphatidate + ATP <=> a 1,2-diacyl-sn-glycerol 3-diphosphate + ADP (EC 2.7.4; RXN-13336)
   no enzyme is linked to this step in the database
   follows step 1, 3

Genes (40): GENE-AXX17_AT1G15770, GENE-AXX17_AT2G00150, GENE-AXX17_AT3G19320, GENE-AXX17_AT4G43870, GENE-AXX17_AT3G50560, GENE-AXX17_AT5G58060, GENE-AXX17_AT2G37170, GENE-AXX17_AT3G41200, GENE-AXX17_AT3G08100, GENE-AXX17_AT5G58080, GENE-AXX17_AT3G41230, GENE-AXX17_AT5G58090, GENE-AXX17_AT1G14220, GENE-AXX17_AT3G50590, GENE-AXX17_AT3G27920, GENE-AXX17_AT5G63340, GENE-AXX17_AT5G56970, GENE-AXX17_AT4G32400, GENE-AXX17_AT2G43700, GENE-AXX17_AT1G22060, GENE-AXX17_AT4G34780, GENE-AXX17_AT2G41950, GENE-AXX17_AT2G34650, GENE-AXX17_AT5G07680, GENE-AXX17_AT2G14070, GENE-AXX17_AT2G16350, GENE-AXX17_AT4G13300, GENE-AXX17_AT4G40920, GENE-AXX17_AT3G17660, GENE-AXX17_AT4G00320, GENE-AXX17_AT4G13310, GENE-AXX17_AT1G46860, GENE-AXX17_AT5G25280, GENE-AXX17_AT3G16510, GENE-AXX17_AT3G05210, GENE-AXX17_AT4G13340, GENE-AXX17_AT2G39330, GENE-AXX17_AT1G49680, GENE-AXX17_AT4G13320, GENE-AXX17_AT3G17650
